Organism: Oryza sativa Japonica Group
Source: PlantRegMap (part 1 of 2)

Genes with the motif in their promoter (1949):
LOC_Os11g13560, LOC_Os08g41690, LOC_Os08g07774, LOC_Os04g56530, LOC_Os08g22750, LOC_Os02g54624, LOC_Os06g27370, LOC_Os02g02750, LOC_Os07g14310, LOC_Os07g22550, LOC_Os06g25320, LOC_Os04g47010, LOC_Os05g10340, LOC_Os03g39540, LOC_Os07g07250, LOC_Os02g37856, LOC_Os10g41760, LOC_Os05g20480, LOC_Os05g06490, LOC_Os09g01440, LOC_Os01g61890, LOC_Os06g42164, LOC_Os10g04750, LOC_Os02g08190, LOC_Os08g40490,
LOC_Os07g30650, LOC_Os03g54010, LOC_Os01g45490, LOC_Os01g24764, LOC_Os10g41300, LOC_Os10g18410, LOC_Os07g13370, LOC_Os05g25914, LOC_Os05g09716, LOC_Os07g05830, LOC_Os07g16120, LOC_Os02g16640, LOC_Os01g42850, LOC_Os12g39930, LOC_Os07g13380, LOC_Os06g51150, LOC_Os11g04894, LOC_Os01g53030, LOC_Os12g37480, LOC_Os11g14600, LOC_Os08g09780, LOC_Os12g29400, LOC_Os04g20910, LOC_Os09g26370, LOC_Os04g25420,
LOC_Os08g38260, LOC_Os03g12260, LOC_Os08g26660, LOC_Os03g42420, LOC_Os07g11100, LOC_Os03g42710, LOC_Os05g13904, LOC_Os01g65350, LOC_Os02g26410, LOC_Os09g08410, LOC_Os05g44220, LOC_Os05g03920, LOC_Os12g15020, LOC_Os02g30000, LOC_Os09g03060, LOC_Os11g32270, LOC_Os12g30120, LOC_Os12g10400, LOC_Os04g27034, LOC_Os10g39910, LOC_Os07g38280, LOC_Os09g25560, LOC_Os08g14630, LOC_Os07g48790, LOC_Os03g61370,
LOC_Os12g39460, LOC_Os11g07030, LOC_Os07g29820, LOC_Os08g17230, LOC_Os06g08830, LOC_Os11g20660, LOC_Os01g57180, LOC_Os02g03410, LOC_Os01g40000, LOC_Os08g17770, LOC_Os07g41850, LOC_Os07g45880, LOC_Os06g08140, LOC_Os02g06090, LOC_Os02g03650, LOC_Os11g32650, LOC_Os08g14880, LOC_Os01g01780, LOC_Os10g31740, LOC_Os02g29610, LOC_Os04g39350, LOC_Os01g11740, LOC_Os04g22980, LOC_Os12g04990, LOC_Os07g07880,
LOC_Os07g11620, LOC_Os05g08530, LOC_Os04g27610, LOC_Os07g30560, LOC_Os05g23230, LOC_Os01g06060, LOC_Os06g23114, LOC_Os08g06850, LOC_Os01g71540, LOC_Os09g24400, LOC_Os03g30020, LOC_Os06g22160, LOC_Os02g31926, LOC_Os09g27900, LOC_Os11g27264, LOC_Os02g45850, LOC_Os06g07800, LOC_Os04g05040, LOC_Os02g56630, LOC_Os07g01740, LOC_Os10g01550, LOC_Os11g35350, LOC_Os04g48180, LOC_Os06g34600, LOC_Os11g28330,
LOC_Os05g50690, LOC_Os12g23680, LOC_Os01g02300, LOC_Os06g49980, LOC_Os06g02380, LOC_Os01g69080, LOC_Os04g06980, LOC_Os12g35610, LOC_Os02g04120, LOC_Os03g01820, LOC_Os11g13660, LOC_Os08g13880, LOC_Os04g18160, LOC_Os06g16090, LOC_Os01g21930, LOC_Os04g12140, LOC_Os03g59640, LOC_Os03g47149, LOC_Os04g16738, LOC_Os10g13950, LOC_Os09g28910, LOC_Os05g03480, LOC_Os12g10560, LOC_Os08g07520, LOC_Os08g16480,
LOC_Os11g03960, LOC_Os04g38930, LOC_Os01g62670, LOC_Os10g26090, LOC_Os06g40000, LOC_Os05g41290, LOC_Os12g10390, LOC_Os07g13830, LOC_Os12g16240, LOC_Os10g25100, LOC_Os01g20150, LOC_Os03g54150, LOC_Os02g28334, LOC_Os03g33740, LOC_Os03g14590, LOC_Os01g57590, LOC_Os08g37690, LOC_Os07g15070, LOC_Os01g65080, LOC_Os03g28330, LOC_Os12g09880, LOC_Os06g38070, LOC_Os01g28450, LOC_Os03g42590, LOC_Os07g15280,
LOC_Os06g14300, LOC_Os02g13620, LOC_Os12g43720, LOC_Os03g59660, LOC_Os04g04470, LOC_Os08g02354, LOC_Os06g35630, LOC_Os10g01500, LOC_Os02g14850, LOC_Os02g56920, LOC_Os08g03390, LOC_Os01g34620, LOC_Os02g41560, LOC_Os01g34430, LOC_Os01g57599, LOC_Os05g45710, LOC_Os06g18880, LOC_Os08g14640, LOC_Os12g37610, LOC_Os03g56630, LOC_Os10g20560, LOC_Os01g02270, LOC_Os02g19830, LOC_Os03g38190, LOC_Os11g07680,
LOC_Os03g56990, LOC_Os12g04870, LOC_Os12g38260, LOC_Os04g04610, LOC_Os01g34260, LOC_Os04g59270, LOC_Os07g05810, LOC_Os04g21710, LOC_Os04g03579, LOC_Os08g05620, LOC_Os12g38370, LOC_Os03g27740, LOC_Os03g22270, LOC_Os10g28620, LOC_Os04g03180, LOC_Os03g03990, LOC_Os08g09230, LOC_Os01g07000, LOC_Os12g19600, LOC_Os05g14990, LOC_Os11g25630, LOC_Os03g48440, LOC_Os04g54530, LOC_Os10g23130, LOC_Os06g23190,
LOC_Os10g30080, LOC_Os06g01390, LOC_Os02g15640, LOC_Os01g58980, LOC_Os05g07610, LOC_Os04g16745, LOC_Os04g54420, LOC_Os07g20580, LOC_Os12g14650, LOC_Os05g11080, LOC_Os01g14510, LOC_Os11g08440, LOC_Os09g17190, LOC_Os03g05910, LOC_Os08g25580, LOC_Os05g19920, LOC_Os12g02030, LOC_Os02g16100, LOC_Os01g20894, LOC_Os01g73390, LOC_Os08g13795, LOC_Os07g36910, LOC_Os10g28030, LOC_Os09g14910, LOC_Os02g19050,
LOC_Os03g38920, LOC_Os08g43350, LOC_Os03g21999, LOC_Os06g13600, LOC_Os01g39690, LOC_Os11g04780, LOC_Os01g09690, LOC_Os11g36620, LOC_Os06g29420, LOC_Os09g11580, LOC_Os06g01350, LOC_Os06g47800, LOC_Os02g46390, LOC_Os12g18310, LOC_Os07g48110, LOC_Os01g44210, LOC_Os08g32400, LOC_Os07g39230, LOC_Os03g03150, LOC_Os01g43540, LOC_Os03g41790, LOC_Os08g31070, LOC_Os08g41230, LOC_Os01g16350, LOC_Os07g10820,
LOC_Os02g08400, LOC_Os07g38010, LOC_Os11g27930, LOC_Os07g06540, LOC_Os06g46434, LOC_Os09g23250, LOC_Os08g44030, LOC_Os08g32500, LOC_Os02g39550, LOC_Os08g43170, LOC_Os08g12330, LOC_Os02g06400, LOC_Os11g27540, LOC_Os01g25090, LOC_Os10g40800, LOC_Os11g32080, LOC_Os02g36880, LOC_Os04g33160, LOC_Os07g27940, LOC_Os03g62160, LOC_Os03g26090, LOC_Os03g63900, LOC_Os06g48140, LOC_Os12g07760, LOC_Os11g06440,
LOC_Os04g51300, LOC_Os06g18120, LOC_Os08g29690, LOC_Os05g41910, LOC_Os05g32474, LOC_Os12g15510, LOC_Os05g02010, LOC_Os04g56680, LOC_Os09g08160, LOC_Os08g19470, LOC_Os01g35630, LOC_Os12g34056, LOC_Os11g20179, LOC_Os02g15280, LOC_Os04g16649, LOC_Os03g61730, LOC_Os02g03440, LOC_Os11g29920, LOC_Os02g44820, LOC_Os12g14110, LOC_Os01g31070, LOC_Os10g29730, LOC_Os01g24320, LOC_Os05g12290, LOC_Os07g44870,
LOC_Os11g25570, LOC_Os11g20770, LOC_Os04g52930, LOC_Os08g33400, LOC_Os06g37085, LOC_Os06g37944, LOC_Os03g27400, LOC_Os05g38460, LOC_Os11g47930, LOC_Os01g33220, LOC_Os04g01330, LOC_Os12g38900, LOC_Os12g42510, LOC_Os03g34280, LOC_Os06g01370, LOC_Os07g46430, LOC_Os08g35720, LOC_Os07g15690, LOC_Os03g33960, LOC_Os08g10370, LOC_Os02g27810, LOC_Os10g24470, LOC_Os07g44400, LOC_Os06g23980, LOC_Os03g40410,
LOC_Os06g22320, LOC_Os03g21279, LOC_Os10g25830, LOC_Os10g36310, LOC_Os12g39170, LOC_Os01g08760, LOC_Os01g32490, LOC_Os04g14190, KIN4A, LOC_Os01g67570, LOC_Os09g11005, LOC_Os06g32600, LOC_Os11g35730, LOC_Os09g17060, LOC_Os11g45250, LOC_Os05g06100, LOC_Os07g10340, LOC_Os05g39770, LOC_Os04g12090, LOC_Os11g42250, LOC_Os07g35660, LOC_Os06g32180, LOC_Os03g51210, LOC_Os01g02280, LOC_Os06g20740,
LOC_Os04g10260, LOC_Os08g09860, LOC_Os01g57660, LOC_Os01g55670, LOC_Os05g30670, LOC_Os06g08620, LOC_Os01g16690, LOC_Os04g22370, LOC_Os09g28110, LOC_Os03g57320, LOC_Os01g46370, LOC_Os12g02130, LOC_Os04g36570, LOC_Os06g16010, LOC_Os08g39850, LOC_Os02g13370, LOC_Os01g54010, LOC_Os04g02510, LOC_Os11g44000, LOC_Os05g35266, LOC_Os05g05740, LOC_Os01g06250, LOC_Os09g16930, LOC_Os10g18620, LOC_Os04g07900,
LOC_Os02g22020, LOC_Os04g49748, LOC_Os03g28130, LOC_Os01g56620, LOC_Os09g17760, LOC_Os04g08240, LOC_Os03g38820, LOC_Os03g06980, LOC_Os04g59030, LOC_Os07g14580, LOC_Os12g26300, LOC_Os09g11850, LOC_Os02g15970, LOC_Os03g39224, LOC_Os08g23620, LOC_Os05g48710, LOC_Os01g45740, LOC_Os10g13300, LOC_Os07g11110, LOC_Os04g33760, LOC_Os04g29260, LOC_Os03g17330, LOC_Os03g21450, LOC_Os01g52670, LOC_Os09g24840,
LOC_Os05g41690, LOC_Os02g17390, LOC_Os09g12300, LOC_Os05g06310, LOC_Os09g26630, LOC_Os12g25770, LOC_Os12g41634, LOC_Os05g05180, LOC_Os10g16920, LOC_Os06g10910, LOC_Os02g05700, LOC_Os08g44670, LOC_Os05g45120, LOC_Os11g09960, LOC_Os12g22680, LOC_Os03g09990, LOC_Os04g34900, LOC_Os08g34270, LOC_Os07g25960, LOC_Os09g23730, LOC_Os09g27170, wsl3, LOC_Os03g42530, LOC_Os06g40370, LOC_Os01g23230,
LOC_Os03g61740, LOC_Os03g44944, LOC_Os03g26620, LOC_Os03g13690, LOC_Os09g08580, LOC_Os11g18110, LOC_Os04g56420, LOC_Os04g16010, LOC_Os01g59000, LOC_Os05g18390, LOC_Os08g10900, LOC_Os02g05510, LOC_Os07g31290, LOC_Os08g20700, LOC_Os08g10760, LOC_Os01g25600, LOC_Os02g14430, LOC_Os03g28389, LOC_Os09g37870, LOC_Os07g38660, LOC_Os08g02490, LOC_Os05g15040, LOC_Os03g61720, LOC_Os12g37100, LOC_Os01g62880,
LOC_Os12g15440, LOC_Os09g39100, LOC_Os03g41850, LOC_Os09g23830, LOC_Os08g20620, LOC_Os04g57890, LOC_Os10g28400, LOC_Os11g02950, LOC_Os03g45619, LOC_Os09g20080, LOC_Os04g47720, LOC_Os11g07190, LOC_Os01g54560, LOC_Os02g54490, LOC_Os06g29880, LOC_Os09g12750, LOC_Os06g08170, LOC_Os01g18830, LOC_Os01g16250, LOC_Os02g35700, LOC_Os08g03060, LOC_Os02g02720, LOC_Os09g10530, LOC_Os01g62820, LOC_Os04g38250,
LOC_Os05g26110, LOC_Os12g02170, LOC_Os03g02440, LOC_Os06g32550, LOC_Os10g26550, LOC_Os01g58150, LOC_Os01g42480, LOC_Os04g05010, LOC_Os06g12090, LOC_Os06g16740, LOC_Os06g10100, LOC_Os10g02140, LOC_Os09g21330, LOC_Os06g12570, LOC_Os03g32190, LOC_Os10g36260, LOC_Os12g14230, LOC_Os05g05690, LOC_Os01g17170, LOC_Os11g18710, LOC_Os06g51430, LOC_Os07g11370, LOC_Os08g17420, LOC_Os07g29520, LOC_Os01g58070,
LOC_Os06g27610, LOC_Os08g05650, LOC_Os06g02210, LOC_Os09g13060, LOC_Os08g14790, LOC_Os12g16120, LOC_Os11g15590, LOC_Os12g01420, LOC_Os02g11130, LOC_Os04g03660, LOC_Os03g09170, LOC_Os03g26720, LOC_Os01g54050, LOC_Os02g35920, LOC_Os07g03368, LOC_Os11g47820, LOC_Os11g06190, LOC_Os12g29180, LOC_Os04g49820, LOC_Os02g17190, LOC_Os06g02870, LOC_Os07g18480, LOC_Os01g08800, LOC_Os08g25020, LOC_Os02g09310,
LOC_Os11g28520, LOC_Os02g43100, LOC_Os07g43530, LOC_Os10g09930, LOC_Os08g11860, LOC_Os02g58430, LOC_Os01g06836, LOC_Os05g07080, LOC_Os05g44400, LOC_Os01g13560, LOC_Os05g02770, LOC_Os02g50410, LOC_Os01g51130, LOC_Os08g14570, LOC_Os08g36710, LOC_Os03g55970, LOC_Os08g03480, LOC_Os06g12470, LOC_Os04g40650, LOC_Os02g14400, LOC_Os10g32520, LOC_Os06g36460, LOC_Os05g39374, LOC_Os11g42210, LOC_Os11g03120,
LOC_Os08g23360, LOC_Os03g64010, ChrSy.fgenesh.gene.84, LOC_Os10g41800, LOC_Os11g33040, LOC_Os03g14420, LOC_Os08g34550, LOC_Os09g09330, LOC_Os11g43150, LOC_Os06g24020, LOC_Os11g31400, LOC_Os08g02360, LOC_Os11g20160, LOC_Os08g29580, LOC_Os02g10890, LOC_Os09g30010, LOC_Os05g12020, LOC_Os11g33010, LOC_Os01g51060, LOC_Os04g22090, LOC_Os08g22760, LOC_Os12g41490, LOC_Os05g45130, LOC_Os07g29000, LOC_Os01g20840,
LOC_Os10g04880, LOC_Os03g49550, LOC_Os06g33770, LOC_Os04g12690, LOC_Os05g33600, LOC_Os12g28810, LOC_Os11g07460, LOC_Os04g13150, LOC_Os12g34018, LOC_Os02g07160, LOC_Os02g39930, LOC_Os03g11360, LOC_Os12g24310, LOC_Os04g56990, LOC_Os05g10830, LOC_Os12g23300, LOC_Os11g08330, LOC_Os01g22850, LOC_Os12g18900, LOC_Os08g14190, LOC_Os01g47150, LOC_Os07g32910, LOC_Os06g36880, LOC_Os01g52830, LOC_Os12g26700,
LOC_Os09g38110, LOC_Os06g09920, LOC_Os03g49260, LOC_Os01g10410, LOC_Os09g31260, LOC_Os11g24120, LOC_Os09g01330, LOC_Os12g08780, LOC_Os06g10300, LOC_Os05g20150, LOC_Os12g38320, LOC_Os10g28020, LOC_Os10g38206, LOC_Os12g14550, LOC_Os05g14430, LOC_Os12g32590, LOC_Os11g18382, LOC_Os04g51440, LOC_Os08g05410, LOC_Os10g29300, LOC_Os08g22790, LOC_Os12g17690, LOC_Os04g58410, LOC_Os08g16550, LOC_Os01g41250,
LOC_Os04g11550, LOC_Os12g28040, LOC_Os10g17080, LOC_Os05g29100, LOC_Os11g14525, LOC_Os05g01540, LOC_Os03g08580, LOC_Os02g15870, LOC_Os03g48920, LOC_Os04g01840, LOC_Os02g51414, LOC_Os03g14800, LOC_Os05g35380, LOC_Os11g06990, LOC_Os06g39090, LOC_Os10g42340, LOC_Os02g29890, LOC_Os02g22790, LOC_Os10g33830, LOC_Os09g01970, LOC_Os06g40030, LOC_Os04g09980, LOC_Os09g09970, LOC_Os11g30690, LOC_Os02g51100,
LOC_Os03g26840, LOC_Os06g29470, LOC_Os01g62890, LOC_Os10g04550, LOC_Os01g69030, LOC_Os08g39990, LOC_Os01g13100, LOC_Os05g30560, LOC_Os12g13320, LOC_Os08g13030, LOC_Os09g08980, LOC_Os02g19890, LOC_Os03g06370, LOC_Os02g12750, LOC_Os06g38220, LOC_Os08g38000, LOC_Os08g36060, LOC_Os05g26800, LOC_Os04g22510, LOC_Os01g39760, LOC_Os10g18650, LOC_Os04g13900, LOC_Os07g32160, LOC_Os01g01610, LOC_Os11g40530,
LOC_Os02g26760, LOC_Os01g22600, LOC_Os08g10800, LOC_Os01g10650, LOC_Os09g08990, LOC_Os02g08480, LOC_Os12g09780, LOC_Os07g41400, LOC_Os04g50120, LOC_Os07g04160, LOC_Os05g43440, LOC_Os05g37130, LOC_Os08g06820, LOC_Os09g20300, LOC_Os05g51630, LOC_Os01g28989, LOC_Os07g38370, LOC_Os08g28380, LOC_Os09g11370, LOC_Os09g27340, LOC_Os08g32310, LOC_Os12g09940, LOC_Os11g39440, LOC_Os09g22300, LOC_Os01g64290,
LOC_Os03g16770, LOC_Os02g24598, LOC_Os03g19650, LOC_Os10g27200, LOC_Os12g03200, LOC_Os10g42040, LOC_Os04g24170, LOC_Os11g38150, LOC_Os12g13780, LOC_Os08g19400, LOC_Os08g25720, LOC_Os11g11630, LOC_Os01g55610, LOC_Os07g11290, LOC_Os11g14980, LOC_Os03g13600, LOC_Os04g08740, LOC_Os11g34270, LOC_Os06g41120, LOC_Os08g36460, LOC_Os09g32890, LOC_Os10g24280, LOC_Os08g29040, LOC_Os12g10200, LOC_Os04g21590,
LOC_Os05g25050, LOC_Os09g01010, LOC_Os05g27780, LOC_Os02g02620, LOC_Os10g25780, LOC_Os03g45760, LOC_Os06g04250, LOC_Os04g35200, LOC_Os04g09920, LOC_Os09g16220, LOC_Os07g10260, LOC_Os01g68930, LOC_Os07g18750, LOC_Os09g16260, LOC_Os04g17210, LOC_Os02g21760, LOC_Os12g30520, LOC_Os01g58300, LOC_Os05g29710, LOC_Os08g14195, LOC_Os08g05360, LOC_Os08g33420, LOC_Os09g37446, LOC_Os11g45330, LOC_Os07g46340,
LOC_Os11g40650, LOC_Os02g49410, LOC_Os01g35990, LOC_Os04g02500, LOC_Os05g51750, LOC_Os04g45610, LOC_Os12g33650, LOC_Os01g24760, LOC_Os09g29360, LOC_Os11g14080, LOC_Os03g15200, LOC_Os02g12230, LOC_Os02g15880, LOC_Os03g49330, LOC_Os08g03750, LOC_Os08g42430, LOC_Os10g18170, LOC_Os07g10590, LOC_Os07g18320, LOC_Os04g24950, LOC_Os11g17330, LOC_Os07g46950, LOC_Os10g17290, LOC_Os01g41850, LOC_Os09g24610,
LOC_Os10g22340, LOC_Os01g63420, LOC_Os01g16060, LOC_Os02g28770, LOC_Os10g10600, LOC_Os02g41900, LOC_Os07g29770, LOC_Os12g36900, LOC_Os11g04870, LOC_Os08g29680, LOC_Os08g06474, LOC_Os03g20630, LOC_Os07g32970, LOC_Os06g03050, LOC_Os04g43916, LOC_Os08g32130, LOC_Os12g04120, LOC_Os01g03680, LOC_Os11g14950, LOC_Os05g01600, LOC_Os02g48070, LOC_Os02g39625, LOC_Os04g51410, LOC_Os03g43570, LOC_Os06g32920,
LOC_Os10g39950, LOC_Os03g47740, LOC_Os11g32250, LOC_Os10g16580, LOC_Os04g28234, LOC_Os03g50860, LOC_Os06g50190, LOC_Os06g36540, LOC_Os09g11140, LOC_Os04g51794, LOC_Os01g59290, LOC_Os12g42200, LOC_Os10g21402, LOC_Os03g06080, LOC_Os10g11260, LOC_Os01g74530, LOC_Os07g45800, LOC_Os05g44330, LOC_Os05g50610, LOC_Os12g41460, LOC_Os11g35380, LOC_Os08g28140, LOC_Os04g48140, LOC_Os11g18510, LOC_Os06g06080,
LOC_Os01g33930, LOC_Os06g04480, LOC_Os01g08464, LOC_Os07g19240, LOC_Os06g12910, LOC_Os01g41770, LOC_Os02g44430, LOC_Os04g16980, LOC_Os07g27130, LOC_Os07g25620, LOC_Os05g24370, LOC_Os04g57150, LOC_Os02g07050, LOC_Os08g25070, LOC_Os05g31740, LOC_Os09g03170, LOC_Os03g24410, LOC_Os02g54480, LOC_Os09g14690, LOC_Os10g07090, LOC_Os11g06390, LOC_Os12g38270, LOC_Os12g07220, LOC_Os04g47370, LOC_Os02g51290,
LOC_Os09g02150, LOC_Os01g32270, LOC_Os07g30670, LOC_Os04g06550, LOC_Os05g23740, LOC_Os06g29370, LOC_Os07g48510, LOC_Os11g32070, LOC_Os07g38300, LOC_Os02g37380, LOC_Os03g07800, LOC_Os12g22420, LOC_Os06g22220, LOC_Os10g06260, LOC_Os11g11070, LOC_Os04g27460, LOC_Os01g24700, LOC_Os12g16620, LOC_Os11g16390, LOC_Os02g15800, LOC_Os05g37660, LOC_Os01g14330, LOC_Os03g43200, LOC_Os06g43875, LOC_Os12g42570,
LOC_Os09g16500, LOC_Os01g33920, LOC_Os09g01230, LOC_Os11g29420, LOC_Os07g02480, LOC_Os06g30280, LOC_Os07g45000, LOC_Os11g12000, LOC_Os03g30640, LOC_Os08g19150, LOC_Os04g34030, LOC_Os04g30950, LOC_Os04g19310, LOC_Os01g49310, LOC_Os07g36390, LOC_Os11g41350, LOC_Os12g12320, LOC_Os02g17360, LOC_Os08g04460, LOC_Os06g22394, LOC_Os05g08000, LOC_Os02g19490, LOC_Os02g26570, LOC_Os04g38042, LOC_Os09g32360,
LOC_Os07g19530, LOC_Os03g37950, LOC_Os04g14400, LOC_Os01g26130, LOC_Os10g21930, LOC_Os10g08460, LOC_Os03g37720, LOC_Os01g27770, LOC_Os01g22980, LOC_Os11g17380, LOC_Os09g30980, LOC_Os10g32140, LOC_Os01g70110, LOC_Os07g46852, LOC_Os05g03100, LOC_Os01g16120, LOC_Os06g40010, LOC_Os11g13670, LOC_Os06g12830, LOC_Os10g19940, LOC_Os04g22160, LOC_Os10g26050, LOC_Os01g16050, LOC_Os05g22690, LOC_Os06g13040,
LOC_Os11g08300, LOC_Os03g22670, LOC_Os11g17799, LOC_Os02g57770, LOC_Os02g24820, LOC_Os06g39752, LOC_Os08g18170, LOC_Os01g01620, LOC_Os04g14270, LOC_Os08g21930, LOC_Os06g35670, LOC_Os05g34160, LOC_Os11g06550, LOC_Os07g07600, LOC_Os06g41250, LOC_Os11g28360, LOC_Os01g63960, LOC_Os01g46790, LOC_Os01g45430, LOC_Os10g09190, LOC_Os07g18830, LOC_Os05g07310, LOC_Os01g72080, LOC_Os03g31520, LOC_Os01g12720

Regulon: LOC_Os05g37730 targets
